# Vancomycin resistance - Clostridium tagluense
KEGG pathway ctag01502
Organism: Clostridium tagluense (Prokaryotes > Bacteria > Clostridia > Clostridium)
Projected from a reference pathway through KEGG orthologs, so not all of it need apply to this organism.
Class: Human Diseases > Drug resistance: antimicrobial

Vancomycin (VCM) is a glycopeptide antibiotic agent that inhibits the synthesis of peptidolgycan in the production of bacterial cell walls. It is active in most Gram-positive bacteria and acts by binding to the D-Ala-D-Ala C-terminus of pentapeptide, thus blocking the addition of subunits to the peptidoglycan backbone. The resistance to VCM was first described among enterococci in the late 1980s in Europe. Subsequently, vancomycin-resistant enteococci (VRE) have been observed in many countries. The genes encoding resistance are carried on plasmids that can tranfer themselves from cell to cell and on tranponsons that can jump from plamids to the chromosome. Up to now, at least six resistance operon types are characterized, namely VanA, VanB, VanC, VanD, VanE and VanG. The VanA and VanB operons are detected on plasmids or in the chromosome, whereas the rest are found in the chromosome. In addition, Streptomyces, which is non-pathogenic, non-glycopeptide-producing actinomycete, also shows high-level resistance to VCM. In Streptomyces, novel genes (vanK and vanJ) are characterized with no counterparts found in the resistance clusters of pathogenic bacteria. The expression of vancomycin resistance pathway is induced by the VanS-VanR two component system, and D-Ala-D-Lac or D-Ala-D-Ser dipsipeptides are formed in place of D-Ala-D-Ala dipeptide. Thus, VCM cannot bind to pentadepsipeptide[D-Lac] or pentadepsipeptide[D-Ser]. The D-Ala-D-Lac variation shows high levels of resistance to VCM, especially in VanA type, wheras the D-Ala-D-Ser variation shows low levels of resistance. The modified pepidoglycan can interact with cross-linking enzymes (PBPs), thus cell wall is successfully formed.

[Genes]
* LL095_24560: response regulator transcription factor [K18349]
* LL095_02105: response regulator transcription factor [K18349]
* LL095_00740: D-alanine--D-alanine ligase [K01921; EC 6.3.2.4]
* LL095_11305: D-alanine--D-alanine ligase [K01921; EC 6.3.2.4]
* alr (LL095_19690): alanine racemase [K01775; EC 5.1.1.1]
* LL095_14910: UDP-N-acetylmuramoyl-tripeptide--D-alanyl-D-alanine ligase [K01929; EC 6.3.2.10]
* mraY (LL095_14905): phospho-N-acetylmuramoyl-pentapeptide-transferase [K01000; EC 2.7.8.13]
* LL095_15330: undecaprenyldiphospho-muramoylpentapeptide beta-N-acetylglucosaminyltransferase [K02563; EC 2.4.1.227]
